A KEGG organism pathway
Organism: Mycolicibacterium vanbaalenii (Prokaryotes > Bacteria > Actinomycetota > Mycolicibacterium)
Genes are placed on KEGG's reference pathway by orthology. The organism may not use every step.

## Reaction sequence 1
Step 1: D-Glucose 1-phosphate => dTDP-glucose. dTTP + D-Glucose 1-phosphate <=> Diphosphate + dTDP-glucose (R02328, EC 2.7.7.24). Catalysed by glucose-1-phosphate thymidylyltransferase: Mvan_0603.
Step 2: dTDP-glucose => dTDP-4-oxo-6-deoxy-D-glucose. dTDP-glucose <=> dTDP-4-oxo-6-deoxy-D-glucose + H2O (R06513, EC 4.2.1.46). Catalysed by dTDP-glucose 4,6-dehydratase: Mvan_1365.
Step 3: dTDP-4-oxo-6-deoxy-D-glucose <=> dTDP-4-dehydro-beta-L-rhamnose (R06514, EC 5.1.3.13). Catalysed by dTDP-4-dehydrorhamnose 3,5-epimerase: Mvan_0213, Mvan_1364.
Step 4: dTDP-4-dehydro-beta-L-rhamnose => dTDP-L-rhamnose. dTDP-L-rhamnose + NADP+ <=> dTDP-4-dehydro-beta-L-rhamnose + NADPH + H+ (R02777, EC 1.1.1.133). Catalysed by dTDP-4-dehydrorhamnose reductase: Mvan_1727.

## Further reactions
dTDP-6-deoxy-beta-L-talose <=> dTDP-L-rhamnose (R10279, EC 5.1.3.25). Catalysed by dTDP-L-rhamnose 4-epimerase: Mvan_0882.

## Compounds on the reference map, across all species
D-Glucose 1-phosphate; dTDP-4-dehydro-beta-L-rhamnose; dTDP-glucose; dTDP-6-deoxy-beta-L-talose; dTDP-L-rhamnose; dTDP-4-amino-4,6-dideoxy-D-glucose; dTDP-D-glucuronate; dTDP-3,4-dioxo-2,6-dideoxy-D-glucose; dTDP-D-fucose; dTDP-4-dimethylamino-4,6-dideoxy-5-C-methyl-D-allose; dTDP-4-oxo-5-C-methyl-L-rhamnose; dTDP-4-amino-4,6-dideoxy-5-C-methyl-D-allose; dTDP-4-oxo-6-deoxy-D-glucose; dTDP-3-oxo-6-deoxy-D-glucose; dTDP-3-oxo-4,6-dideoxy-D-glucose; dTDP-3-amino-3,4,6-trideoxy-D-glucose; dTDP-D-desosamine; dTDP-6-deoxy-D-allose; dTDP-3-methyl-4-oxo-2,6-dideoxy-L-allose; dTDP-L-mycarose; Maltol; dTDP-L-megosamine; dTDP-L-olivose; dTDP-L-oleandrose; dTDP-4-oxo-2,6-dideoxy-D-glucose; dTDP-3-amino-3,6-dideoxy-D-glucose; dTDP-4-oxo-6-deoxy-D-allose; dTDP-4-oxo-2,6-dideoxy-L-mannose; dTDP-4-oxo-2,6-dideoxy-D-allose; dTDP-D-mycaminose; dTDP-3-amino-2,3,6-trideoxy-4-keto-D-glucose; dTDP-5-dimethyl-L-lyxose; dTDP-3-oxo-2,6-dideoxy-D-glucose; dTDP-2,6-dideoxy-D-kanosamine; dTDP-D-angolosamine; dTDP-4-oxo-2,3,6-trideoxy-D-glucose; dTDP-4-amino-2,3,4,6-tetradeoxy-D-glucose; dTDP-D-forosamine; dTDP-3-methyl-4-oxo-2,6-dideoxy-D-glucose; dTDP-3-amino-3,6-dideoxy-alpha-D-galactopyranose; dTDP-3-dimethylamino-3,6-dideoxy-alpha-D-galactopyranose; dTDP-3-dehydro-6-deoxy-alpha-D-galactopyranose; dTDP-3-acetamido-3,6-dideoxy-alpha-D-galactopyranose; dTDP-alpha-D-fucofuranose; dTDP-3-O-methyl-4-oxo-2,6-dideoxy-L-mannose; dTDP-3-N,N-dimethylamino-2,3,6-trideoxy-4-keto-D-glucose; dTDP-3-N,N-dimethylamino-4-oxo-2,3,6-trideoxy-L-allose; dTDP-4-hydroxyamino-4,6-dideoxy-alpha-D-glucose; dTDP-4-deoxy-4-thio-alpha-D-digitoxose; dTDP-3-O-methyl-beta-L-rhamnose; dTDP-4-oxo-alpha-D-xylose; dTDP-4-oxo-2-deoxy-alpha-D-pentos-2-ene; dTDP-4-oxo-2-deoxy-beta-L-xylose; dTDP-4-amino-2,4-dideoxy-beta-L-xylose; dTDP-4-methylamino-2,4-dideoxy-beta-L-xylose; dTDP-4-ethylamino-3-O-methyl-2,4-dideoxy-L-threo-pentopyranose; dTDP-3-methyl-4-oxo-alpha-D-ribopyranose; dTDP-madurosamine

This pathway is Polyketide sugar unit biosynthesis - Mycolicibacterium vanbaalenii.
KEGG pathway mva00523
Class: Metabolism > Metabolism of terpenoids and polyketides

## Modules complete in this genome
dTDP-L-Rha biosynthesis, Glc-1P => dTDP-L-Rha (M00793)

## Related pathways
Novobiocin biosynthesis; Amino sugar and nucleotide sugar metabolism; Streptomycin biosynthesis; Biosynthesis of enediyne antibiotics
